# RNA processing > pre-mRNA splicing > U2-type-intron-specific major spliceosome > U2 small nuclear ribonucleoprotein particle (snRNP) > splicing factor 3B complex > component SF3B3

Organism: Daucus carota
Source: MapMan bin assignment (PLAZA 5.0)

Genes assigned to this bin (2):
- DCAR_019162
- DCAR_015231

Identifier: 16.2.1.2.4.3
Parent bin: RNA processing > pre-mRNA splicing > U2-type-intron-specific major spliceosome > U2 small nuclear ribonucleoprotein particle (snRNP) > splicing factor 3B complex
